Organism: Marininema halotolerans. Proteins placed by automatic annotation (unreviewed entries).

Sub-pathway: D-glyceraldehyde 3-phosphate and glycerone phosphate from D-glucose
Step 2 of 4: glucose-6-phosphate isomerase (EC 5.3.1.9). Genes: pgi (SAMN05444972_10393, A0A1I6QE27)
  alpha-D-glucose 6-phosphate = beta-D-fructose 6-phosphate [RHEA:11816]
Step 3 of 4: 6-phosphofructokinase (EC 2.7.1.11). Genes: pfkA (SAMN05444972_106114, A0A1I6S358)
  beta-D-fructose 6-phosphate + ATP = beta-D-fructose 1,6-bisphosphate + ADP + H(+) [RHEA:16109]

Sub-pathway: D-glyceraldehyde 3-phosphate from glycerone phosphate
Step 1 of 1: triose-phosphate isomerase (EC 5.3.1.1). Genes: tpiA (SAMN05444972_101186, A0A1I6NW03)
  D-glyceraldehyde 3-phosphate = dihydroxyacetone phosphate [RHEA:18585]

Sub-pathway: pyruvate from D-glyceraldehyde 3-phosphate
Step 2 of 5: phosphoglycerate kinase (EC 2.7.2.3). Genes: pgk (SAMN05444972_101187, A0A1I6NWE9)
  (2R)-3-phosphoglycerate + ATP = (2R)-3-phospho-glyceroyl phosphate + ADP [RHEA:14801]
Step 3 of 5: phosphoglycerate mutase (2,3-diphosphoglycerate-dependent) (EC 5.4.2.11); phosphoglycerate mutase (2,3-diphosphoglycerate-independent) (EC 5.4.2.12). Genes: gpmI (SAMN05444972_101185, A0A1I6NW09)
  (2R)-2-phosphoglycerate = (2R)-3-phosphoglycerate [RHEA:15901]
Step 4 of 5: phosphopyruvate hydratase (EC 4.2.1.11). Genes: eno (SAMN05444972_101184, A0A1I6NW32)
  (2R)-2-phosphoglycerate = phosphoenolpyruvate + H2O [RHEA:10164]
Step 5 of 5: pyruvate kinase (EC 2.7.1.40). Genes: SAMN05444972_106115 (A0A1I6S399)
  pyruvate + ATP = phosphoenolpyruvate + ADP + H(+) [RHEA:18157]

Pathway: glycolysis (carbohydrate degradation) in Marininema halotolerans.
